UMP biosynthesis via salvage pathway in Fasciolopsis buskii

Class: Pyrimidine metabolism. Proteins placed by automatic annotation (unreviewed entries).

Sub-pathway: UMP from uridine
Step 1 of 1: uridine/cytidine kinase (EC 2.7.1.48). Genes: FBUS_05523 (A0A8E0RTX4)
  uridine + ATP = UMP + ADP + H(+) [RHEA:16825]
  cytidine + ATP = CMP + ADP + H(+) [RHEA:24674]
Step 1 of 1: uridine/cytidine kinase (EC 2.7.1.48). Genes: FBUS_06471 (A0A8E0VKJ0)
  cytidine + ATP = CMP + ADP + H(+) [RHEA:24674]
  uridine + ATP = UMP + ADP + H(+) [RHEA:16825]
